# Aminobenzoate degradation - Neobacillus niacini
KEGG pathway nna00627
Organism: Neobacillus niacini (Prokaryotes > Bacteria > Bacilli > Neobacillus)
The steps and any description are KEGG's general ones. This genome's genes are matched to them by orthology.
Only part of this genome's gene assignments is listed here.
Class: Metabolism > Xenobiotics biodegradation and metabolism

Reactions:
  4-Nitrophenol => 4-Nitrocatechol. 4-Nitrophenol + Oxygen + NADH + H+ <=> 4-Nitrocatechol + NAD+ + H2O (R03023, EC 1.14.13.29). Catalysed by 4-nitrophenol 2-monooxygenase / 4-nitrocatechol 4-monooxygenase, reductase component: ACN6MT_15910.
